Carbohydrate metabolism > starch metabolism > degradation > maltose metabolism
Oryza sativa Kitaake, MapMan bin assignment (PLAZA 5.0)

Identifier: 3.2.3.5
Parent bin: Carbohydrate metabolism > starch metabolism > degradation
Child terms with annotated genes: Carbohydrate metabolism > starch metabolism > degradation > maltose metabolism > cytosolic glucanotransferase (DPE2) (1); Carbohydrate metabolism > starch metabolism > degradation > maltose metabolism > cytosolic alpha-glucan phosphorylase (1)

Carbohydrate metabolism > starch metabolism > degradation > maltose metabolism > cytosolic glucanotransferase (DPE2) (1):
- OsKitaake07g261900

Carbohydrate metabolism > starch metabolism > degradation > maltose metabolism > cytosolic alpha-glucan phosphorylase (1):
OsKitaake01g402100
